Organism: Iocasia frigidifontis. Proteins placed by automatic annotation (unreviewed entries).

Sub-pathway: 2-amino-4-hydroxy-6-hydroxymethyl-7,8-dihydropteridine diphosphate from 7,8-dihydroneopterin triphosphate
Step 3 of 4: dihydroneopterin aldolase (EC 4.1.2.25). Genes: folB (GM661_06910, A0A8A7K7P5)
  7,8-dihydroneopterin = 6-hydroxymethyl-7,8-dihydropterin + glycolaldehyde [RHEA:10540]
Step 4 of 4: 2-amino-4-hydroxy-6-hydroxymethyldihydropteridine diphosphokinase (EC 2.7.6.3). Genes: folK (GM661_06915, A0A8A7KFS3)
  6-hydroxymethyl-7,8-dihydropterin + ATP = (7,8-dihydropterin-6-yl)methyl diphosphate + AMP + H(+) [RHEA:11412]

Sub-pathway: 7,8-dihydrofolate from 2-amino-4-hydroxy-6-hydroxymethyl-7,8-dihydropteridine diphosphate and 4-aminobenzoate
Step 1 of 2: dihydropteroate synthase (EC 2.5.1.15). Genes: folP (GM661_06905, A0A8A7KCC4)
  (7,8-dihydropterin-6-yl)methyl diphosphate + 4-aminobenzoate = 7,8-dihydropteroate + diphosphate [RHEA:19949]

Not placed at a step:
Other members. Genes: GM661_06920 (A0A8A7KDQ7)

Pathway: tetrahydrofolate biosynthesis (cofactor biosynthesis) in Iocasia frigidifontis.
